L-arabinan degradation in Aspergillus hiratsukae

Class: Glycan metabolism. Proteins placed by automatic annotation (unreviewed entries).

Other members. Genes: CNMCM5793_007684 (A0A8H6P6N1), CNMCM5793_001110 (A0A8H6PAP4), CNMCM5793_006075 (A0A8H6PQA4), CNMCM5793_008692 (A0A8H6PSX4), CNMCM5793_001603 (A0A8H6Q206), CNMCM5793_000400 (A0A8H6UTX6)
